Fatty acid biosynthesis - Eleftheria terrae
KEGG pathway etb00061
Organism: Eleftheria terrae (Prokaryotes > Bacteria > Betaproteobacteria > Eleftheria)
Projected from a reference pathway through KEGG orthologs, so not all of it need apply to this organism.
Class: Metabolism > Lipid metabolism

Fatty acid biosynthesis, elongation (module M00083, complete in this genome)
1. Acetyl-[acyl-carrier protein] + Malonyl-[acyl-carrier protein] => Acetoacetyl-[acp]. Acetyl-[acyl-carrier protein] + Malonyl-[acyl-carrier protein] <=> Acetoacetyl-[acp] + CO2 + Acyl-carrier protein (R04355, EC 2.3.1.179, 2.3.1.41). Catalysed by 3-oxoacyl-[acyl-carrier-protein] synthase I: N7L95_07285; 3-oxoacyl-[acyl-carrier-protein] synthase II: fabF (N7L95_09515), fabF (N7L95_29425).
2. Acetoacetyl-[acp] <=> (3R)-3-Hydroxybutanoyl-[acyl-carrier protein]. (3R)-3-Hydroxybutanoyl-[acyl-carrier protein] + NADP+ <=> Acetoacetyl-[acp] + NADPH + H+ (R04533, EC 1.1.1.100). Catalysed by 3-oxoacyl-[acyl-carrier protein] reductase: fabG (N7L95_07300), N7L95_07475, fabG (N7L95_09525).
3. (3R)-3-Hydroxybutanoyl-[acyl-carrier protein] <=> But-2-enoyl-[acyl-carrier protein]. (3R)-3-Hydroxybutanoyl-[acyl-carrier protein] <=> But-2-enoyl-[acyl-carrier protein] + H2O (R04428, EC 4.2.1.59). Catalysed by 3-hydroxyacyl-[acyl-carrier-protein] dehydratase: fabZ (N7L95_04470).
4. But-2-enoyl-[acyl-carrier protein] <=> Butyryl-[acp]. Butyryl-[acp] + NAD+ <=> But-2-enoyl-[acyl-carrier protein] + NADH + H+ (R04429, EC 1.3.1.9). Catalysed by enoyl-[acyl-carrier protein] reductase I: fabI (N7L95_00770), N7L95_08635, fabI (N7L95_26060); enoyl-[acyl-carrier protein] reductase / trans-2-enoyl-CoA reductase (NAD+): N7L95_29180. Alternatively: Butyryl-[acp] + NADP+ <=> But-2-enoyl-[acyl-carrier protein] + NADPH + H+ (R04430, EC 1.3.1.10). Catalysed by enoyl-[acyl-carrier protein] reductase I: fabI, N7L95_08635.
5. Butyryl-[acp] + Malonyl-[acyl-carrier protein] => 3-Oxohexanoyl-[acp]. Butyryl-[acp] + Malonyl-[acyl-carrier protein] <=> 3-Oxohexanoyl-[acp] + CO2 + Acyl-carrier protein (R04952, EC 2.3.1.179, 2.3.1.41). Catalysed by 3-oxoacyl-[acyl-carrier-protein] synthase I: N7L95_07285; 3-oxoacyl-[acyl-carrier-protein] synthase II: fabF.
6. 3-Oxohexanoyl-[acp] <=> (3R)-3-Hydroxyhexanoyl-[acyl-carrier protein]. (3R)-3-Hydroxyhexanoyl-[acyl-carrier protein] + NADP+ <=> 3-Oxohexanoyl-[acp] + NADPH + H+ (R04953, EC 1.1.1.100). Catalysed by 3-oxoacyl-[acyl-carrier protein] reductase: fabG, N7L95_07475.
7. (3R)-3-Hydroxyhexanoyl-[acyl-carrier protein] <=> trans-Hex-2-enoyl-[acp]. (3R)-3-Hydroxyhexanoyl-[acyl-carrier protein] <=> trans-Hex-2-enoyl-[acp] + H2O (R04954, EC 4.2.1.59). Catalysed by 3-hydroxyacyl-[acyl-carrier-protein] dehydratase: fabZ.
8. trans-Hex-2-enoyl-[acp] <=> Hexanoyl-[acp]. Hexanoyl-[acp] + NAD+ <=> trans-Hex-2-enoyl-[acp] + NADH + H+ (R04955, EC 1.3.1.9). Catalysed by enoyl-[acyl-carrier protein] reductase I: fabI, N7L95_08635; enoyl-[acyl-carrier protein] reductase / trans-2-enoyl-CoA reductase (NAD+): N7L95_29180. Alternatively: Hexanoyl-[acp] + NADP+ <=> trans-Hex-2-enoyl-[acp] + NADPH + H+ (R04956, EC 1.3.1.10). Catalysed by enoyl-[acyl-carrier protein] reductase I: fabI, N7L95_08635.
9. Hexanoyl-[acp] + Malonyl-[acyl-carrier protein] => 3-Oxooctanoyl-[acp]. Hexanoyl-[acp] + Malonyl-[acyl-carrier protein] <=> 3-Oxooctanoyl-[acp] + CO2 + Acyl-carrier protein (R04957, EC 2.3.1.179, 2.3.1.41). Catalysed by 3-oxoacyl-[acyl-carrier-protein] synthase I: N7L95_07285; 3-oxoacyl-[acyl-carrier-protein] synthase II: fabF.
10. 3-Oxooctanoyl-[acp] <=> (3R)-3-Hydroxyoctanoyl-[acyl-carrier protein]. (3R)-3-Hydroxyoctanoyl-[acyl-carrier protein] + NADP+ <=> 3-Oxooctanoyl-[acp] + NADPH + H+ (R04536, EC 1.1.1.100). Catalysed by 3-oxoacyl-[acyl-carrier protein] reductase: fabG, N7L95_07475.
11. (3R)-3-Hydroxyoctanoyl-[acyl-carrier protein] <=> trans-Oct-2-enoyl-[acp]. (3R)-3-Hydroxyoctanoyl-[acyl-carrier protein] <=> trans-Oct-2-enoyl-[acp] + H2O (R04537, EC 4.2.1.59). Catalysed by 3-hydroxyacyl-[acyl-carrier-protein] dehydratase: fabZ.
12. trans-Oct-2-enoyl-[acp] <=> Octanoyl-[acp]. Octanoyl-[acp] + NAD+ <=> trans-Oct-2-enoyl-[acp] + NADH + H+ (R04958, EC 1.3.1.9). Catalysed by enoyl-[acyl-carrier protein] reductase I: fabI, N7L95_08635; enoyl-[acyl-carrier protein] reductase / trans-2-enoyl-CoA reductase (NAD+): N7L95_29180. Alternatively: Octanoyl-[acp] + NADP+ <=> trans-Oct-2-enoyl-[acp] + NADPH + H+ (R04959, EC 1.3.1.10). Catalysed by enoyl-[acyl-carrier protein] reductase I: fabI, N7L95_08635.
13. Octanoyl-[acp] + Malonyl-[acyl-carrier protein] => 3-Oxodecanoyl-[acp]. Octanoyl-[acp] + Malonyl-[acyl-carrier protein] <=> 3-Oxodecanoyl-[acp] + CO2 + Acyl-carrier protein (R04960, EC 2.3.1.179, 2.3.1.41). Catalysed by 3-oxoacyl-[acyl-carrier-protein] synthase I: N7L95_07285; 3-oxoacyl-[acyl-carrier-protein] synthase II: fabF.
14. 3-Oxodecanoyl-[acp] <=> (3R)-3-Hydroxydecanoyl-[acyl-carrier protein]. (3R)-3-Hydroxydecanoyl-[acyl-carrier protein] + NADP+ <=> 3-Oxodecanoyl-[acp] + NADPH (R04534, EC 1.1.1.100). Catalysed by 3-oxoacyl-[acyl-carrier protein] reductase: fabG, N7L95_07475.
15. (3R)-3-Hydroxydecanoyl-[acyl-carrier protein] <=> trans-Dec-2-enoyl-[acp]. (3R)-3-Hydroxydecanoyl-[acyl-carrier protein] <=> trans-Dec-2-enoyl-[acp] + H2O (R04535, EC 4.2.1.59). Catalysed by 3-hydroxyacyl-[acyl-carrier-protein] dehydratase: fabZ.
16. trans-Dec-2-enoyl-[acp] <=> Decanoyl-[acp]. Decanoyl-[acp] + NAD+ <=> trans-Dec-2-enoyl-[acp] + NADH + H+ (R04961, EC 1.3.1.9). Catalysed by enoyl-[acyl-carrier protein] reductase I: fabI, N7L95_08635; enoyl-[acyl-carrier protein] reductase / trans-2-enoyl-CoA reductase (NAD+): N7L95_29180. Alternatively: Decanoyl-[acp] + NADP+ <=> trans-Dec-2-enoyl-[acp] + NADPH + H+ (R04962, EC 1.3.1.10). Catalysed by enoyl-[acyl-carrier protein] reductase I: fabI, N7L95_08635.
17. Decanoyl-[acp] + Malonyl-[acyl-carrier protein] => 3-Oxododecanoyl-[acp]. Decanoyl-[acp] + Malonyl-[acyl-carrier protein] <=> 3-Oxododecanoyl-[acp] + CO2 + Acyl-carrier protein (R04963, EC 2.3.1.179, 2.3.1.41). Catalysed by 3-oxoacyl-[acyl-carrier-protein] synthase I: N7L95_07285; 3-oxoacyl-[acyl-carrier-protein] synthase II: fabF.
18. 3-Oxododecanoyl-[acp] <=> (3R)-3-Hydroxydodecanoyl-[acyl-carrier protein]. (3R)-3-Hydroxydodecanoyl-[acyl-carrier protein] + NADP+ <=> 3-Oxododecanoyl-[acp] + NADPH + H+ (R04964, EC 1.1.1.100). Catalysed by 3-oxoacyl-[acyl-carrier protein] reductase: fabG, N7L95_07475.
19. (3R)-3-Hydroxydodecanoyl-[acyl-carrier protein] <=> trans-Dodec-2-enoyl-[acp]. (3R)-3-Hydroxydodecanoyl-[acyl-carrier protein] <=> trans-Dodec-2-enoyl-[acp] + H2O (R04965, EC 4.2.1.59). Catalysed by 3-hydroxyacyl-[acyl-carrier-protein] dehydratase: fabZ.
20. trans-Dodec-2-enoyl-[acp] <=> Dodecanoyl-[acyl-carrier protein]. Dodecanoyl-[acyl-carrier protein] + NAD+ <=> trans-Dodec-2-enoyl-[acp] + NADH + H+ (R04724, EC 1.3.1.9). Catalysed by enoyl-[acyl-carrier protein] reductase I: fabI, N7L95_08635; enoyl-[acyl-carrier protein] reductase / trans-2-enoyl-CoA reductase (NAD+): N7L95_29180. Alternatively: Dodecanoyl-[acyl-carrier protein] + NADP+ <=> trans-Dodec-2-enoyl-[acp] + NADPH + H+ (R04725, EC 1.3.1.10). Catalysed by enoyl-[acyl-carrier protein] reductase I: fabI, N7L95_08635.
21. Dodecanoyl-[acyl-carrier protein] + Malonyl-[acyl-carrier protein] => 3-Oxotetradecanoyl-[acp]. Dodecanoyl-[acyl-carrier protein] + Malonyl-[acyl-carrier protein] <=> 3-Oxotetradecanoyl-[acp] + CO2 + Acyl-carrier protein (R04726, EC 2.3.1.179, 2.3.1.41). Catalysed by 3-oxoacyl-[acyl-carrier-protein] synthase I: N7L95_07285; 3-oxoacyl-[acyl-carrier-protein] synthase II: fabF.
22. 3-Oxotetradecanoyl-[acp] <=> (3R)-3-Hydroxytetradecanoyl-[acyl-carrier protein]. (3R)-3-Hydroxytetradecanoyl-[acyl-carrier protein] + NADP+ <=> 3-Oxotetradecanoyl-[acp] + NADPH + H+ (R04566, EC 1.1.1.100). Catalysed by 3-oxoacyl-[acyl-carrier protein] reductase: fabG, N7L95_07475.
23. (3R)-3-Hydroxytetradecanoyl-[acyl-carrier protein] <=> trans-Tetradec-2-enoyl-[acp]. (3R)-3-Hydroxytetradecanoyl-[acyl-carrier protein] <=> trans-Tetradec-2-enoyl-[acp] + H2O (R04568, EC 4.2.1.59). Catalysed by 3-hydroxyacyl-[acyl-carrier-protein] dehydratase: fabZ.
24. trans-Tetradec-2-enoyl-[acp] <=> Tetradecanoyl-[acp]. Tetradecanoyl-[acp] + NAD+ <=> trans-Tetradec-2-enoyl-[acp] + NADH + H+ (R04966, EC 1.3.1.9). Catalysed by enoyl-[acyl-carrier protein] reductase I: fabI, N7L95_08635; enoyl-[acyl-carrier protein] reductase / trans-2-enoyl-CoA reductase (NAD+): N7L95_29180. Alternatively: Tetradecanoyl-[acp] + NADP+ <=> trans-Tetradec-2-enoyl-[acp] + NADPH + H+ (R04967, EC 1.3.1.10). Catalysed by enoyl-[acyl-carrier protein] reductase I: fabI, N7L95_08635.
25. Tetradecanoyl-[acp] + Malonyl-[acyl-carrier protein] => 3-Oxohexadecanoyl-[acp]. Tetradecanoyl-[acp] + Malonyl-[acyl-carrier protein] <=> 3-Oxohexadecanoyl-[acp] + CO2 + Acyl-carrier protein (R04968, EC 2.3.1.179, 2.3.1.41). Catalysed by 3-oxoacyl-[acyl-carrier-protein] synthase I: N7L95_07285; 3-oxoacyl-[acyl-carrier-protein] synthase II: fabF.
26. 3-Oxohexadecanoyl-[acp] <=> (3R)-3-Hydroxypalmitoyl-[acyl-carrier protein]. (3R)-3-Hydroxypalmitoyl-[acyl-carrier protein] + NADP+ <=> 3-Oxohexadecanoyl-[acp] + NADPH + H+ (R04543, EC 1.1.1.100). Catalysed by 3-oxoacyl-[acyl-carrier protein] reductase: fabG, N7L95_07475.
27. (3R)-3-Hydroxypalmitoyl-[acyl-carrier protein] <=> trans-Hexadec-2-enoyl-[acp]. (3R)-3-Hydroxypalmitoyl-[acyl-carrier protein] <=> trans-Hexadec-2-enoyl-[acp] + H2O (R04544, EC 4.2.1.59). Catalysed by 3-hydroxyacyl-[acyl-carrier-protein] dehydratase: fabZ.
28. trans-Hexadec-2-enoyl-[acp] <=> Hexadecanoyl-[acp]. Hexadecanoyl-[acp] + NAD+ <=> trans-Hexadec-2-enoyl-[acp] + NADH + H+ (R04969, EC 1.3.1.9). Catalysed by enoyl-[acyl-carrier protein] reductase I: fabI, N7L95_08635; enoyl-[acyl-carrier protein] reductase / trans-2-enoyl-CoA reductase (NAD+): N7L95_29180. Alternatively: Hexadecanoyl-[acp] + NADP+ <=> trans-Hexadec-2-enoyl-[acp] + NADPH + H+ (R04970, EC 1.3.1.10). Catalysed by enoyl-[acyl-carrier protein] reductase I: fabI, N7L95_08635.

Fatty acid biosynthesis, initiation (module M00082, complete in this genome)
1. Acetyl-CoA <=> Malonyl-CoA. ATP + Acetyl-CoA + HCO3- <=> ADP + Orthophosphate + Malonyl-CoA (R00742, EC 6.4.1.2). Catalysed by acetyl-CoA carboxylase, biotin carboxylase subunit: accC (N7L95_19830); acetyl-CoA carboxylase carboxyl transferase subunit alpha: N7L95_24385; acetyl-CoA carboxylase carboxyl transferase subunit beta: accD (N7L95_22670); acetyl-CoA carboxylase biotin carboxyl carrier protein: accB (N7L95_19835); acetyl-CoA/propionyl-CoA/long-chain acyl-CoA carboxylase, biotin carboxylase, biotin carboxyl carrier protein: N7L95_27015.
2. Malonyl-CoA => Malonyl-[acyl-carrier protein]. Malonyl-CoA + Acyl-carrier protein <=> CoA + Malonyl-[acyl-carrier protein] (R01626, EC 2.3.1.39). Catalysed by [acyl-carrier-protein] S-malonyltransferase: fabD (N7L95_09530), fabD (N7L95_27770).
3. From the substrate of step 1: Acetyl-CoA => Acetyl-[acyl-carrier protein]. Reaction R01624. No gene is listed for this step.
4. Acetyl-[acyl-carrier protein] + Malonyl-[acyl-carrier protein] => Acetoacetyl-[acp]. Reaction R04355 (N7L95_07285, fabF), as in step 1 of module M00083.
- Alternative to steps 3-4: Acetyl-CoA + Malonyl-[acyl-carrier protein] => Acetoacetyl-[acp]. Acetyl-CoA + Malonyl-[acyl-carrier protein] <=> Acetoacetyl-[acp] + CoA + CO2 (R10707, EC 2.3.1.180). Catalysed by 3-oxoacyl-[acyl-carrier-protein] synthase III: N7L95_03930, N7L95_09535.

Further reactions
- Hexadecanoic acid => Palmitoyl-CoA. ATP + Hexadecanoic acid + CoA <=> AMP + Palmitoyl-CoA + Diphosphate (R01280, EC 6.2.1.3). Catalysed by long-chain-fatty-acid---CoA ligase: N7L95_11085, N7L95_11360, N7L95_14585, N7L95_18105.
- Acyl-[acyl-carrier protein] + Malonyl-[acyl-carrier protein] => 3-Oxoacyl-[acyl-carrier protein]. Acyl-[acyl-carrier protein] + Malonyl-[acyl-carrier protein] <=> 3-Oxoacyl-[acyl-carrier protein] + CO2 + Acyl-carrier protein (R02768, EC 2.3.1.179, 2.3.1.41). Catalysed by 3-oxoacyl-[acyl-carrier-protein] synthase I: N7L95_07285; 3-oxoacyl-[acyl-carrier-protein] synthase II: fabF.
- 3-Oxoacyl-[acyl-carrier protein] <=> (3R)-3-Hydroxyacyl-[acyl-carrier protein]. (3R)-3-Hydroxyacyl-[acyl-carrier protein] + NADP+ <=> 3-Oxoacyl-[acyl-carrier protein] + NADPH + H+ (R02767, EC 1.1.1.100). Catalysed by 3-oxoacyl-[acyl-carrier protein] reductase: fabG, N7L95_07475.
- (3R)-3-Hydroxyacyl-[acyl-carrier protein] <=> trans-2,3-Dehydroacyl-[acyl-carrier protein]. (3R)-3-Hydroxyacyl-[acyl-carrier protein] <=> trans-2,3-Dehydroacyl-[acyl-carrier protein] + H2O (R10208, EC 4.2.1.59). Catalysed by 3-hydroxyacyl-[acyl-carrier-protein] dehydratase: fabZ.
- trans-2,3-Dehydroacyl-[acyl-carrier protein] <=> Acyl-[acyl-carrier protein]. Acyl-[acyl-carrier protein] + NAD+ <=> trans-2,3-Dehydroacyl-[acyl-carrier protein] + NADH + H+ (R01403, EC 1.3.1.9). Catalysed by enoyl-[acyl-carrier protein] reductase I: fabI, N7L95_08635; enoyl-[acyl-carrier protein] reductase / trans-2-enoyl-CoA reductase (NAD+): N7L95_29180.
- trans-2,3-Dehydroacyl-[acyl-carrier protein] <=> Acyl-[acyl-carrier protein]. Acyl-[acyl-carrier protein] + NADP+ <=> trans-2,3-Dehydroacyl-[acyl-carrier protein] + NADPH + H+ (R01404, EC 1.3.1.10). Catalysed by enoyl-[acyl-carrier protein] reductase I: fabI, N7L95_08635.
- Hexadecanoyl-[acp] + Malonyl-[acyl-carrier protein] => 3-Oxostearoyl-[acp]. Hexadecanoyl-[acp] + Malonyl-[acyl-carrier protein] <=> 3-Oxostearoyl-[acp] + Acyl-carrier protein + CO2 (R07762, EC 2.3.1.179, 2.3.1.41). Catalysed by 3-oxoacyl-[acyl-carrier-protein] synthase I: N7L95_07285; 3-oxoacyl-[acyl-carrier-protein] synthase II: fabF.
- 3-Oxostearoyl-[acp] <=> (3R)-3-Hydroxyoctadecanoyl-[acyl-carrier protein]. 3-Oxostearoyl-[acp] + NADPH + H+ <=> (3R)-3-Hydroxyoctadecanoyl-[acyl-carrier protein] + NADP+ (R07763, EC 1.1.1.100). Catalysed by 3-oxoacyl-[acyl-carrier protein] reductase: fabG, N7L95_07475.
- (3R)-3-Hydroxyoctadecanoyl-[acyl-carrier protein] <=> (2E)-Octadecenoyl-[acp]. (3R)-3-Hydroxyoctadecanoyl-[acyl-carrier protein] <=> (2E)-Octadecenoyl-[acp] + H2O (R07764, EC 2.3.1.-, 4.2.1.-). Catalysed by 3-hydroxyacyl-[acyl-carrier-protein] dehydratase: fabZ.
- (2E)-Octadecenoyl-[acp] <=> Octadecanoyl-[acyl-carrier protein]. (2E)-Octadecenoyl-[acp] + NADH + H+ <=> Octadecanoyl-[acyl-carrier protein] + NAD+ (R07765, EC 1.3.1.9). Catalysed by enoyl-[acyl-carrier protein] reductase I: fabI, N7L95_08635.
- Long-chain fatty acid => Long-chain acyl-CoA. ATP + Long-chain fatty acid + CoA <=> AMP + Diphosphate + Long-chain acyl-CoA (R00390, EC 6.2.1.3). Catalysed by long-chain-fatty-acid---CoA ligase: N7L95_11085, N7L95_11360, N7L95_14585, N7L95_18105.

Other genes on the map
- N7L95_03460: acyl carrier protein [K02078]
- N7L95_06425: phosphopantetheine-binding protein [K02078]
- N7L95_07240: phosphopantetheine-binding protein [K02078]
- acpP (N7L95_09520): acyl carrier protein [K02078]

Compounds on the reference map, across all species
Acetyl-CoA; Malonyl-CoA; Palmitoyl-CoA; Acyl-[acyl-carrier protein]; Acyl-carrier protein; Hexadecanoic acid; Malonate; Long-chain fatty acid; 3-Oxoacyl-[acyl-carrier protein]; trans-2,3-Dehydroacyl-[acyl-carrier protein]; (9Z)-Octadecenoic acid; Oleoyl-[acyl-carrier protein]; Malonyl-[acyl-carrier protein]; (3R)-3-Hydroxyacyl-[acyl-carrier protein]; Octadecanoic acid; Decanoic acid; Dodecanoic acid; Long-chain acyl-CoA; Acetyl-[acyl-carrier protein]; Octadecanoyl-[acyl-carrier protein]; cis-Dec-3-enoyl-[acp]; But-2-enoyl-[acyl-carrier protein]; (3R)-3-Hydroxybutanoyl-[acyl-carrier protein]; (3R)-3-Hydroxydecanoyl-[acyl-carrier protein]; (3R)-3-Hydroxyoctanoyl-[acyl-carrier protein]; (3R)-3-Hydroxypalmitoyl-[acyl-carrier protein]; (3R)-3-Hydroxytetradecanoyl-[acyl-carrier protein]; Dodecanoyl-[acyl-carrier protein]; Acetoacetyl-[acp]; Butyryl-[acp]; 3-Oxohexanoyl-[acp]; (3R)-3-Hydroxyhexanoyl-[acyl-carrier protein]; trans-Hex-2-enoyl-[acp]; Hexanoyl-[acp]; 3-Oxooctanoyl-[acp]; trans-Oct-2-enoyl-[acp]; Octanoyl-[acp]; 3-Oxodecanoyl-[acp]; trans-Dec-2-enoyl-[acp]; Decanoyl-[acp]; 3-Oxododecanoyl-[acp]; (3R)-3-Hydroxydodecanoyl-[acyl-carrier protein]; trans-Dodec-2-enoyl-[acp]; 3-Oxotetradecanoyl-[acp]; trans-Tetradec-2-enoyl-[acp]; Tetradecanoyl-[acp]; 3-Oxohexadecanoyl-[acp]; trans-Hexadec-2-enoyl-[acp]; Hexadecanoyl-[acp]; Octanoic acid; Tetradecanoic acid; (9Z)-Hexadecenoic acid; 3-Oxostearoyl-[acp]; (3R)-3-Hydroxyoctadecanoyl-[acyl-carrier protein]; (2E)-Octadecenoyl-[acp]; Hexadecenoyl-[acyl-carrier protein]; Long-chain acyl-[acyl-carrier protein]; n-7 Unsaturated acyl-[acyl-carrier protein]

Modules complete in this genome
- beta-Oxidation, acyl-CoA synthesis (M00086)
- Fatty acid biosynthesis, initiation (M00082)
- Fatty acid biosynthesis, elongation (M00083)

Related pathways
- Citrate cycle (TCA cycle); Fatty acid degradation; Mycolic acid biosynthesis; beta-Alanine metabolism; Glycerolipid metabolism; Glycerophospholipid metabolism; Pyruvate metabolism; Lipoic acid metabolism
